Pathway: Oxidative phosphorylation - Silicimonas algicola
KEGG pathway salo00190
Organism: Silicimonas algicola (Prokaryotes > Bacteria > Alphaproteobacteria > Silicimonas)
The steps and any description are KEGG's general ones. This genome's genes are matched to them by orthology.
Class: Metabolism > Energy metabolism

## Reactions
Succinate + Quinone => Fumarate + Hydroquinone. Quinone + Succinate <=> Hydroquinone + Fumarate (R02164, EC 1.3.5.1). Catalysed by succinate dehydrogenase flavoprotein subunit: EF888_18540; succinate dehydrogenase iron-sulfur subunit: EF888_18515; succinate dehydrogenase cytochrome b subunit: sdhC (EF888_18550); succinate dehydrogenase membrane anchor subunit: sdhD (EF888_18545).
Ubiquinone + NADH + H+ => Ubiquinol + NAD+. Ubiquinone + NADH + H+ + 4 H+ <=> Ubiquinol + NAD+ + 4 H+ (R11945, EC 7.1.1.2). Catalysed by NADH-quinone oxidoreductase subunit A: EF888_13545; NADH-quinone oxidoreductase subunit B: EF888_13530; NADH-quinone oxidoreductase subunit C: EF888_13525; NADH-quinone oxidoreductase subunit D: EF888_13515; NADH-quinone oxidoreductase subunit E: EF888_13505; NADH-quinone oxidoreductase subunit F: nuoF (EF888_13490); NADH-quinone oxidoreductase subunit G: EF888_13460; NADH-quinone oxidoreductase subunit H: nuoH (EF888_13455); NADH-quinone oxidoreductase subunit I: nuoI (EF888_13450); NADH-quinone oxidoreductase subunit J: EF888_13440; NADH-quinone oxidoreductase subunit K: nuoK (EF888_13430); NADH-quinone oxidoreductase subunit L: EF888_13425; NADH-quinone oxidoreductase subunit M: EF888_13420; NADH-quinone oxidoreductase subunit N: nuoN (EF888_13415).

## Other genes on the map
EF888_05835: NAD(P)/FAD-dependent oxidoreductase [K03885; EC 1.6.5.9]
petA (EF888_05065): ubiquinol-cytochrome c reductase iron-sulfur subunit [K00411; EC 7.1.1.8]
EF888_05070: cytochrome b [K00412]
EF888_05075: cytochrome c1 [K00413]
EF888_03000: protoheme IX farnesyltransferase [K02257; EC 2.5.1.141]
EF888_03015: cytochrome c oxidase subunit 3 [K02276; EC 7.1.1.9]
ctaD (EF888_09620): cytochrome c oxidase subunit I [K02274; EC 7.1.1.9]
ctaD (EF888_10250): cytochrome c oxidase subunit I [K15408; EC 7.1.1.9]
ctaD (EF888_15875): cytochrome c oxidase subunit I [K15408; EC 7.1.1.9]
coxB (EF888_02995): cytochrome c oxidase subunit II [K02275; EC 7.1.1.9]
coxB (EF888_15870): cytochrome c oxidase subunit II [K02275; EC 7.1.1.9]
EF888_03010: cytochrome c oxidase assembly protein [K02258]
EF888_13635: heme A synthase [K02259; EC 1.17.99.9]
ccoN (EF888_16655): cytochrome-c oxidase, cbb3-type subunit I [K00404; EC 7.1.1.9]
ccoN (EF888_16790): cytochrome-c oxidase, cbb3-type subunit I [K00404; EC 7.1.1.9]
ccoO (EF888_16660): cytochrome-c oxidase, cbb3-type subunit II [K00405]
ccoO (EF888_16785): cytochrome-c oxidase, cbb3-type subunit II [K00405]
EF888_16665: cbb3-type cytochrome c oxidase subunit 3 [K00407]
EF888_16780: cbb3-type cytochrome c oxidase subunit 3 [K00407]
ccoP (EF888_16670): cytochrome-c oxidase, cbb3-type subunit III [K00406]
ccoP (EF888_16775): cytochrome-c oxidase, cbb3-type subunit III [K00406]
EF888_16175: cytochrome ubiquinol oxidase subunit I [K00425; EC 7.1.1.7]
cydB (EF888_16170): cytochrome d ubiquinol oxidase subunit II [K00426; EC 7.1.1.7]
EF888_00990: c-type cytochrome [K08738]
EF888_16425: cytochrome c family protein [K08738]
EF888_19260: c-type cytochrome [K08738]
EF888_19395: cytochrome c family protein [K08738]
EF888_18675: F0F1 ATP synthase subunit alpha [K02111; EC 7.1.2.2, 7.2.2.1]
atpD (EF888_18665): F0F1 ATP synthase subunit beta [K02112; EC 7.1.2.2, 7.2.2.1]
EF888_18670: F0F1 ATP synthase subunit gamma [K02115]
EF888_18680: F0F1 ATP synthase subunit delta [K02113]
EF888_18660: F0F1 ATP synthase subunit epsilon [K02114]
EF888_02020: F0F1 ATP synthase subunit A [K02108]
EF888_02030: F0F1 ATP synthase subunit B' [K02109]
EF888_02035: F0F1 ATP synthase subunit B [K02109]
EF888_02025: F0F1 ATP synthase subunit C [K02110]
EF888_00390: manganese-dependent inorganic pyrophosphatase [K15986; EC 3.6.1.1]
EF888_16365: RNA degradosome polyphosphate kinase [K00937; EC 2.7.4.1]
ppk2 (EF888_03940): polyphosphate kinase 2 [K22468; EC 2.7.4.34]
ppk2 (EF888_11450): polyphosphate kinase 2 [K22468; EC 2.7.4.34]

## Modules complete in this genome
Cytochrome c oxidase, cbb3-type (M00156)
NADH:quinone oxidoreductase, prokaryotes (M00144)
Succinate dehydrogenase, prokaryotes (M00149)
Cytochrome bc1 complex respiratory unit (M00151)
Cytochrome c oxidase, prokaryotes (M00155)
F-type ATPase, prokaryotes and chloroplasts (M00157)
